Organism: Larkinella arboricola. Proteins placed by automatic annotation (unreviewed entries).

Sub-pathway: 2-dehydro-3-deoxy-D-gluconate from pectin
Step 4 of 5: 5-dehydro-4-deoxy-D-glucuronate isomerase (EC 5.3.1.17). Genes: kduI (LX87_02432, A0A327WYB5)
  5-dehydro-4-deoxy-D-glucuronate = 3-deoxy-D-glycero-2,5-hexodiulosonate [RHEA:23896]

Pathway: pectin degradation (glycan metabolism) in Larkinella arboricola.
